Tetrahydrofolate interconversion in Coprinopsis marcescibilis

Class: One-carbon metabolism. Proteins placed by automatic annotation (unreviewed entries).

Member: glycine hydroxymethyltransferase (EC 2.1.2.1). Genes: FA15DRAFT_663971 (A0A5C3LAK5)
  (6R)-5,10-methylene-5,6,7,8-tetrahydrofolate + glycine + H2O = (6S)-5,6,7,8-tetrahydrofolate + L-serine [RHEA:15481]
Member: formate--tetrahydrofolate ligase (EC 6.3.4.3). Genes: FA15DRAFT_663254 (A0A5C3LBF9)
  (6S)-5,6,7,8-tetrahydrofolate + formate + ATP = (6R)-10-formyltetrahydrofolate + ADP + phosphate [RHEA:20221]
Other members. Genes: FA15DRAFT_288054 (A0A5C3LAC9), FA15DRAFT_631243 (A0A5C3LNA7)
